One subsystem of HOMOLOGY (hanpo-GEM), a genome-scale metabolic model of Ogataea polymorpha: 16 reactions and 11 genes.

1. aldehyde dehydrogenase (3-aminopropanal, NAD), EC 1.2.1.3
   3-aminopropanal + H2O + NAD => beta-alanine + 2 H+ + NADH  (cytoplasm)
   Genes: Hanpo2_98060 or Hanpo2_16764 or Hanpo2_50694 or Hanpo2_92047 or Hanpo2_92307 or Hanpo2_94101 or Hanpo2_16764 or Hanpo2_50694 or Hanpo2_92047 or Hanpo2_92307 or Hanpo2_94101
   Note: Included by getModelFromHomology

2. pantothenate synthase, EC 6.3.2.1
   (R)-pantoate + ATP + beta-alanine => (R)-pantothenate + AMP + diphosphate + H+  (cytoplasm)
   Genes: Hanpo2_16185
   Note: Included by getModelFromHomology

3. aldehyde dehydrogenase (acetaldehyde, NADP), EC 1.2.1.4
   acetaldehyde + H2O + NADP(+) => acetate + 2 H+ + NADPH  (cytoplasm)
   Genes: Hanpo2_16764 or Hanpo2_50694 or Hanpo2_92047 or Hanpo2_92307 or Hanpo2_94101
   Note: Included by getModelFromHomology

4. aldehyde dehydrogenase (acetylaldehyde, NAD), EC 1.2.1.5
   acetaldehyde + H2O + NAD => acetate + 2 H+ + NADH  (mitochondrion)
   Genes: Hanpo2_16764 or Hanpo2_50694 or Hanpo2_92047 or Hanpo2_92307 or Hanpo2_94101
   Note: Included by getModelFromHomology

5. aldehyde dehydrogenase (acetylaldehyde, NADP), EC 1.2.1.5
   acetaldehyde + H2O + NADP(+) => acetate + 2 H+ + NADPH  (mitochondrion)
   Genes: Hanpo2_16764 or Hanpo2_50694 or Hanpo2_92047 or Hanpo2_92307 or Hanpo2_94101 or Hanpo2_16764 or Hanpo2_50694 or Hanpo2_92047 or Hanpo2_92307 or Hanpo2_94101
   Note: Included by getModelFromHomology

6. aldehyde dehydrogenase (indole-3-acetaldehyde, NAD), EC 1.2.1.5
   H2O + indol-3-ylacetaldehyde + NAD => 2 H+ + indole-3-acetate + NADH  (mitochondrion)
   Genes: Hanpo2_16764 or Hanpo2_50694 or Hanpo2_92047 or Hanpo2_92307 or Hanpo2_94101
   Note: Included by getModelFromHomology

7. aldehyde dehydrogenase (indole-3-acetaldehyde, NADP), EC 1.2.1.4
   H2O + indol-3-ylacetaldehyde + NADP(+) => 2 H+ + indole-3-acetate + NADPH  (cytoplasm)
   Genes: Hanpo2_16764 or Hanpo2_50694 or Hanpo2_92047 or Hanpo2_92307 or Hanpo2_94101
   Note: Included by getModelFromHomology

8. aldehyde dehydrogenase (indole-3-acetaldehyde, NADP), EC 1.2.1.5
   H2O + indol-3-ylacetaldehyde + NADP(+) => 2 H+ + indole-3-acetate + NADPH  (mitochondrion)
   Genes: Hanpo2_16764 or Hanpo2_50694 or Hanpo2_92047 or Hanpo2_92307 or Hanpo2_94101 or Hanpo2_16764 or Hanpo2_50694 or Hanpo2_92047 or Hanpo2_92307 or Hanpo2_94101
   Note: Included by getModelFromHomology

9. aldehyde dehydrogenase (phenylacetaldehyde, NAD), EC 1.2.1.3
   H2O + NAD + phenylacetaldehyde => 2 H+ + NADH + phenylacetic acid  (cytoplasm)
   Genes: Hanpo2_16764 or Hanpo2_50694 or Hanpo2_92047 or Hanpo2_92307 or Hanpo2_94101 or Hanpo2_16764 or Hanpo2_50694 or Hanpo2_92047 or Hanpo2_92307 or Hanpo2_94101
   Note: Included by getModelFromHomology

10. Aminobutyraldehyde dehydrogenase, EC 1.2.1.5
   4-aminobutanal + H2O + NAD => gamma-aminobutyrate + 2 H+ + NADH  (mitochondrion)
   Genes: Hanpo2_16764 or Hanpo2_50694 or Hanpo2_92047 or Hanpo2_92307 or Hanpo2_94101
   Note: Included by getModelFromHomology

11. spermidine synthase, EC 2.5.1.16
   putrescine + S-adenosylmethioninamine => 5'-S-methyl-5'-thioadenosine + H+ + spermidine  (cytoplasm)
   Genes: Hanpo2_102122 or Hanpo2_9342
   Note: Included by getModelFromHomology

12. spermine synthase, EC 2.5.1.22
   S-adenosylmethioninamine + spermidine => 5'-S-methyl-5'-thioadenosine + H+ + spermine  (cytoplasm)
   Genes: Hanpo2_102122 or Hanpo2_9342
   Note: Included by getModelFromHomology

13. acetaldehyde dehydrogenase, EC 1.2.1.3
   acetaldehyde + H2O + NAD => acetate + H+ + NADH  (cytoplasm)
   Genes: Hanpo2_98060 or Hanpo2_16764 or Hanpo2_50694 or Hanpo2_92047 or Hanpo2_92307 or Hanpo2_94101 or Hanpo2_16764 or Hanpo2_50694 or Hanpo2_92047 or Hanpo2_92307 or Hanpo2_94101 or Hanpo2_16764 or Hanpo2_50694 or Hanpo2_92047 or Hanpo2_92307 or Hanpo2_94101
   Note: Included by getModelFromHomology

14. L-aspartate 1-carboxy-lyase (beta-alanine-forming), EC 4.1.1.15
   H+ + L-aspartate => beta-alanine + CO2  (cytoplasm)
   Note: Included by getModelFromHomology Closed in the default model.

15. 4-aminobutyrate transaminase, EC 2.6.1.19
   2-oxoglutarate + gamma-aminobutyrate => L-glutamate + succinic semialdehyde  (cytoplasm)
   Genes: Hanpo2_92900
   Note: Included by getModelFromHomology

16. glutamate decarboxylase, EC 4.1.1.15
   H+ + L-glutamate => CO2 + gamma-aminobutyrate  (cytoplasm)
   Genes: Hanpo2_16095
   Note: Included by getModelFromHomology

Subsystem: beta-Alanine metabolism